Gluconeogenesis in Brenneria goodwinii FRB141

Genome GCF_002291445.1 (Gammaproteobacteria); 4 of 6 orthologous groups present.

- PpsA, Phosphoenolpyruvate synthase/pyruvate phosphate dikinase (COG0574; EC 2.7.9.1;EC 2.7.9.2): AWC36_RS05855 (WP_048638574.1, 792 aa), AWC36_RS22010 (WP_236840164.1, 316 aa)
  pyruvate + phosphate + ATP = phosphoenolpyruvate + AMP + diphosphate + H(+); pyruvate + ATP + H2O = phosphoenolpyruvate + AMP + phosphate + 2 H(+)
- PckA, Phosphoenolpyruvate carboxykinase, ATP-dependent (COG1866; EC 4.1.1.49): AWC36_RS21130 (WP_095835398.1, 539 aa)
  oxaloacetate + ATP = phosphoenolpyruvate + ADP + CO2
- Fbp, Fructose-1,6-bisphosphatase (COG0158; EC 3.1.3.11): AWC36_RS22415 (WP_095835508.1, 334 aa)
  beta-D-fructose 1,6-bisphosphate + H2O = beta-D-fructose 6-phosphate + phosphate
- SuhB, Archaeal fructose-1,6-bisphosphatase (COG0483; EC 3.1.3.11): AWC36_RS02120 (WP_048637873.1, 267 aa), AWC36_RS02395 (WP_095833475.1, 487 aa)
  beta-D-fructose 1,6-bisphosphate + H2O = beta-D-fructose 6-phosphate + phosphate
Not found in this genome: PckG (COG1274), FbpC (COG3855)
